Organism: Petunia axillaris
Source: MapMan bin assignment (PLAZA 5.0)

Genes assigned to this bin (1):
- Peaxi162Scf00546g00322

MapMan bin: Photosynthesis > photophosphorylation > photosystem I > assembly and maintenance > assembly factor (HCF101)
Identifier: 1.1.4.3.1
Parent bin: Photosynthesis > photophosphorylation > photosystem I > assembly and maintenance
